SEMG1: predicted functional interactions
Reactome functional interaction network. Organism: Homo sapiens.

SEMG1 has a predicted functional interaction (classifier score) with SEMG2 (0.94).